TRNA-queuosine biosynthesis in Methylobacterium planeticum

Class: tRNA modification. Proteins placed by automatic annotation (unreviewed entries).

Member: preQ1 synthase (EC 1.7.1.13). Genes: queF (F6X51_12555, A0A6N6MW24)
  7-aminomethyl-7-carbaguanine + 2 NADP(+) = 7-cyano-7-carbaguanine + 2 NADPH + 3 H(+) [RHEA:13409]
Member: tRNA-guanosine(34) preQ1 transglycosylase (EC 2.4.2.29). Genes: tgt (F6X51_07835, A0A6N6MWG6)
  7-aminomethyl-7-carbaguanine + guanosine(34) in tRNA = 7-aminomethyl-7-carbaguanosine(34) in tRNA + guanine [RHEA:24104]
Member: S-adenosylmethionine:tRNA ribosyltransferase-isomerase (EC 2.4.99.17). Genes: queA (F6X51_07830, A0A6N6MUY1)
  7-aminomethyl-7-carbaguanosine(34) in tRNA + S-adenosyl-L-methionine = epoxyqueuosine(34) in tRNA + adenine + L-methionine + 2 H(+) [RHEA:32155]
Member: epoxyqueuosine reductase (EC 1.17.99.6). Genes: queG (F6X51_00915, A0A6N6MYI8)
  epoxyqueuosine(34) in tRNA + AH2 = queuosine(34) in tRNA + A + H2O [RHEA:32159]
